# O-Antigen nucleotide sugar biosynthesis - Caldimonas thermodepolymerans
KEGG pathway sthm00541
Organism: Caldimonas thermodepolymerans (Prokaryotes > Bacteria > Betaproteobacteria > Caldimonas)
The steps and any description are KEGG's general ones. This genome's genes are matched to them by orthology.
Class: Metabolism > Glycan biosynthesis and metabolism

dTDP-L-Rha biosynthesis, Glc-1P => dTDP-L-Rha (module M00793, complete in this genome):
1. D-Glucose 1-phosphate => dTDP-glucose. dTTP + D-Glucose 1-phosphate <=> Diphosphate + dTDP-glucose (R02328, EC 2.7.7.24). Catalysed by glucose-1-phosphate thymidylyltransferase: rfbA (IS481_01290).
2. dTDP-glucose => dTDP-4-oxo-6-deoxy-D-glucose. dTDP-glucose <=> dTDP-4-oxo-6-deoxy-D-glucose + H2O (R06513, EC 4.2.1.46). Catalysed by dTDP-glucose 4,6-dehydratase: rfbB (IS481_01300).
3. dTDP-4-oxo-6-deoxy-D-glucose <=> dTDP-4-dehydro-beta-L-rhamnose (R06514, EC 5.1.3.13). Catalysed by dTDP-4-dehydrorhamnose 3,5-epimerase: rfbC (IS481_01285).
4. dTDP-4-dehydro-beta-L-rhamnose => dTDP-L-rhamnose. dTDP-L-rhamnose + NADP+ <=> dTDP-4-dehydro-beta-L-rhamnose + NADPH + H+ (R02777, EC 1.1.1.133). Catalysed by dTDP-4-dehydrorhamnose reductase: rfbD (IS481_01295).

UDP-GalNAcA biosynthesis, UDP-GlcNAc => UDP-GalNAcA (module M01036, complete in this genome):
1. UDP-N-acetyl-alpha-D-glucosamine => UDP-N-acetyl-2-amino-2-deoxy-D-glucuronate. UDP-N-acetyl-alpha-D-glucosamine + 2 NAD+ + H2O <=> UDP-N-acetyl-2-amino-2-deoxy-D-glucuronate + 2 NADH + 2 H+ (R00421, EC 1.1.1.136). Catalysed by UDP-N-acetyl-D-glucosamine/UDP-N-acetyl-D-galactosamine dehydrogenase: IS481_07340.
2. UDP-N-acetyl-2-amino-2-deoxy-D-glucuronate <=> UDP-N-acetyl-D-galactosaminuronic acid (R08706, EC 5.1.3.45). Catalysed by UDP-N-acetylglucosamine/UDP-N-acetyl-alpha-D-glucosaminouronate 4-epimerase: IS481_07345.
3. From the substrate of step 1: UDP-N-acetyl-alpha-D-glucosamine <=> UDP-N-acetyl-D-galactosamine (R00418, EC 5.1.3.7). Catalysed by UDP-N-acetylglucosamine/UDP-N-acetyl-alpha-D-glucosaminouronate 4-epimerase: IS481_07345.
4. UDP-N-acetyl-D-galactosamine => UDP-N-acetyl-D-galactosaminuronic acid. UDP-N-acetyl-D-galactosamine + 2 NAD+ + H2O <=> UDP-N-acetyl-D-galactosaminuronic acid + 2 NADH + 2 H+ (R06894, EC 1.1.1.-). Catalysed by UDP-N-acetyl-D-glucosamine/UDP-N-acetyl-D-galactosamine dehydrogenase: IS481_07340.

GDP-L-Fuc biosynthesis, GDP-Man => GDP-L-Fuc (module M01016, complete in this genome):
1. GDP-mannose => GDP-4-dehydro-6-deoxy-D-mannose. GDP-mannose <=> GDP-4-dehydro-6-deoxy-D-mannose + H2O (R00888, EC 4.2.1.47). Catalysed by GDPmannose 4,6-dehydratase: gmd (IS481_05025).
2. GDP-4-dehydro-6-deoxy-D-mannose => GDP-L-fucose. GDP-L-fucose + NADP+ <=> GDP-4-dehydro-6-deoxy-D-mannose + NADPH + H+ (R05692, EC 1.1.1.271). Catalysed by GDP-L-fucose synthase: IS481_05035.

Further reactions:
- UDP-glucose => UDP-glucuronate. UDP-glucose + H2O + 2 NAD+ <=> UDP-glucuronate + 2 NADH + 2 H+ (R00286, EC 1.1.1.22). Catalysed by UDPglucose 6-dehydrogenase: IS481_01280, IS481_01325, IS481_05085.
- CDP-4-dehydro-6-deoxy-D-glucose => CDP-4-dehydro-3,6-dideoxy-D-glucose. CDP-4-dehydro-3,6-dideoxy-D-glucose + NAD+ + H2O <=> CDP-4-dehydro-6-deoxy-D-glucose + NADH + H+ (R03391, EC 1.17.1.1). Catalysed by CDP-4-dehydro-6-deoxyglucose reductase, E3: IS481_05615.
- CDP-4-dehydro-6-deoxy-D-glucose => CDP-4-dehydro-3,6-dideoxy-D-glucose. CDP-4-dehydro-3,6-dideoxy-D-glucose + NADP+ + H2O <=> CDP-4-dehydro-6-deoxy-D-glucose + NADPH + H+ (R03392, EC 1.17.1.1). Catalysed by CDP-4-dehydro-6-deoxyglucose reductase, E3: IS481_05615.
- D-Mannose 1-phosphate <=> GDP-mannose. GTP + D-Mannose 1-phosphate <=> Diphosphate + GDP-mannose (R00885, EC 2.7.7.13). Catalysed by mannose-1-phosphate guanylyltransferase / mannose-6-phosphate isomerase: IS481_05100.
- D-Glucose 1-phosphate <=> UDP-glucose. UTP + D-Glucose 1-phosphate <=> Diphosphate + UDP-glucose (R00289, EC 2.7.7.9). Catalysed by UTP--glucose-1-phosphate uridylyltransferase: galU (IS481_05715).
- N-Acetyl-alpha-D-glucosamine 1-phosphate => UDP-N-acetyl-alpha-D-glucosamine. UTP + N-Acetyl-alpha-D-glucosamine 1-phosphate <=> Diphosphate + UDP-N-acetyl-alpha-D-glucosamine (R00416, EC 2.7.7.23). Catalysed by bifunctional UDP-N-acetylglucosamine pyrophosphorylase / glucosamine-1-phosphate N-acetyltransferase: glmU (IS481_02255).

Other genes on the map:
- galE (IS481_05105): UDP-glucose 4-epimerase GalE [K01784; EC 5.1.3.2]
- IS481_11695: phosphomannomutase/phosphoglucomutase [K01840; EC 5.4.2.8]

Modules complete in this genome:
- CMP-KDO biosynthesis, ribulose-5P => CMP-KDO (M00063)
- dTDP-L-Rha biosynthesis, Glc-1P => dTDP-L-Rha (M00793)
- GDP-L-Fuc biosynthesis, GDP-Man => GDP-L-Fuc (M01016)
- UDP-GalNAcA biosynthesis, UDP-GlcNAc => UDP-GalNAcA (M01036)
